Lipopolysaccharide biosynthesis in Cereibacter ovatus

Class: Bacterial outer membrane biogenesis. Proteins placed by automatic annotation (unreviewed entries).

Member: 3-deoxy-8-phosphooctulonate synthase (EC 2.5.1.55). Genes: kdsA (SAMN05878503_12125, A0A285D3L4)
  D-arabinose 5-phosphate + phosphoenolpyruvate + H2O = 3-deoxy-alpha-D-manno-2-octulosonate-8-phosphate + phosphate [RHEA:14053]
